Organism: Lactuca sativa
Source: MapMan bin assignment (PLAZA 5.0)

Genes assigned to this bin (1):
- Lsat_1_v5_gn_4_151201

MapMan bin: Cell cycle organisation > mitosis and meiosis > metaphase to anaphase transition > Anaphase-Promoting Complex/Cyclosome (APC/C)-dependent ubiquitination > APC/C E3 ubiquitin protein ligase complex > catalytic core subcomplex > component APC10
Identifier: 13.3.3.1.1.3.2
Parent bin: Cell cycle organisation > mitosis and meiosis > metaphase to anaphase transition > Anaphase-Promoting Complex/Cyclosome (APC/C)-dependent ubiquitination > APC/C E3 ubiquitin protein ligase complex > catalytic core subcomplex
